L-arginine biosynthesis in Candidatus Tachikawaea gelatinosa

Class: Amino-acid biosynthesis. Proteins placed by automatic annotation (unreviewed entries).

Sub-pathway: N(2)-acetyl-L-ornithine from L-glutamate
Step 1 of 4: amino-acid N-acetyltransferase (EC 2.3.1.1). Genes: argA (TGUWTKB_1940, A0A090AJ26)
  L-glutamate + acetyl-CoA = N-acetyl-L-glutamate + CoA + H(+) [RHEA:24292]
Step 3 of 4: N-acetyl-gamma-glutamyl-phosphate reductase (EC 1.2.1.38). Genes: argC (TGUWTKB_3220, A0A090AQD5)
  N-acetyl-L-glutamate 5-semialdehyde + phosphate + NADP(+) = N-acetyl-L-glutamyl 5-phosphate + NADPH + H(+) [RHEA:21588]
Step 4 of 4: acetylornithine transaminase (EC 2.6.1.11); succinyldiaminopimelate transaminase (EC 2.6.1.17). Genes: argD (TGUWTKB_2560, A0A090ARR2)
  N(2)-acetyl-L-ornithine + 2-oxoglutarate = N-acetyl-L-glutamate 5-semialdehyde + L-glutamate [RHEA:18049]
  N-succinyl-(2S,6S)-2,6-diaminopimelate + 2-oxoglutarate = (S)-2-succinylamino-6-oxoheptanedioate + L-glutamate [RHEA:11960]

Sub-pathway: carbamoyl phosphate from bicarbonate
Step 1 of 1: carbamoyl-phosphate synthase (glutamine-hydrolyzing) (EC 6.3.5.5). Genes: carA (TGUWTKB_5740, A0A090ASG2)
  hydrogencarbonate + L-glutamine + 2 ATP + H2O = carbamoyl phosphate + L-glutamate + 2 ADP + phosphate + 2 H(+) [RHEA:18633]
  L-glutamine + H2O = L-glutamate + NH4(+) [RHEA:15889]
Step 1 of 1: carbamoyl-phosphate synthase (glutamine-hydrolyzing) (EC 6.3.5.5); carbamoyl-phosphate synthase (ammonia) (EC 6.3.4.16). Genes: carB (TGUWTKB_5750, A0A090BWL2)
  hydrogencarbonate + L-glutamine + 2 ATP + H2O = carbamoyl phosphate + L-glutamate + 2 ADP + phosphate + 2 H(+) [RHEA:18633]
  hydrogencarbonate + NH4(+) + 2 ATP = carbamoyl phosphate + 2 ADP + phosphate + 2 H(+) [RHEA:18029]

Sub-pathway: L-arginine from L-ornithine and carbamoyl phosphate
Step 2 of 3: argininosuccinate synthase (EC 6.3.4.5). Genes: argG (TGUWTKB_3240, A0A090ALN9)
  L-citrulline + L-aspartate + ATP = 2-(N(omega)-L-arginino)succinate + AMP + diphosphate + H(+) [RHEA:10932]
Step 3 of 3: argininosuccinate lyase (EC 4.3.2.1). Genes: argH (TGUWTKB_3250, A0A090ARW2)
  2-(N(omega)-L-arginino)succinate = fumarate + L-arginine [RHEA:24020]

Not placed at a step:
Other members. Genes: argR (TGUWTKB_0310, A0A090BWB0)
